diphenoxylate pharmacodynamics pathway
Chlorocebus sabaeus, Rat Genome Database Pathway Ontology annotations

The pathway of diphenoxylate-target interaction and of the biochemical or physiological responses to drug. Diphenoxylate is used for the treatment of diarrhea. Genetic variations can cause differences in the response of the organism to the drug.

Identifier: PW:0002572
Parent terms: is a diphenoxylate drug pathway
Evidence codes: ISO sequence orthology

Genes annotated directly: ISO from SMPDB (30):
- GRIN2A (glutamate ionotropic receptor NMDA type subunit 2A)
- SLC6A3 (solute carrier family 6 member 3)
- CHRNB2 (cholinergic receptor nicotinic beta 2 subunit)
- ATP1B1 (ATPase Na+/K+ transporting subunit beta 1)
- HTR1A (5-hydroxytryptamine receptor 1A)
- ADRA1A (adrenoceptor alpha 1A)
- GRIN3A (glutamate ionotropic receptor NMDA type subunit 3A)
- CACNA1A (calcium voltage-gated channel subunit alpha1 A)
- CACNB1 (calcium voltage-gated channel auxiliary subunit beta 1)
- FXYD2 (FXYD domain containing ion transport regulator 2)
- SLC6A2 (solute carrier family 6 member 2)
- ATP1A3 (ATPase Na+/K+ transporting subunit alpha 3)
- ATP1B4 (ATPase Na+/K+ transporting family member beta 4)
- SCN10A (sodium voltage-gated channel alpha subunit 10)
- CHRNA4 (cholinergic receptor nicotinic alpha 4 subunit)
- SCN1B (sodium voltage-gated channel beta subunit 1)
- ATP1B2 (ATPase Na+/K+ transporting subunit beta 2)
- ATP1A1 (ATPase Na+/K+ transporting subunit alpha 1)
- KCNIP2 (potassium voltage-gated channel interacting protein 2)
- PCSK2 (proprotein convertase subtilisin/kexin type 2)
- DRD1 (dopamine receptor D1)
- CACNA2D2 (calcium voltage-gated channel auxiliary subunit alpha2delta 2)
- ATP1A4 (ATPase Na+/K+ transporting subunit alpha 4)
- ATP1A2 (ATPase Na+/K+ transporting subunit alpha 2)
- POMC (proopiomelanocortin)
- GRIN1 (glutamate ionotropic receptor NMDA type subunit 1)
- SLC6A4 (solute carrier family 6 member 4)
- ATP1B3 (ATPase Na+/K+ transporting subunit beta 3)
- KCND2 (potassium voltage-gated channel subfamily D member 2)
- OPRM1 (opioid receptor mu 1)
